# Vesicle trafficking > anterograde trafficking > vesicle tethering > TRAPP-I tethering complex

Organism: Manihot esculenta
Source: MapMan bin assignment (MapMan store resource 540)

Vesicle trafficking > anterograde trafficking > vesicle tethering > TRAPP-I tethering complex > component TRAPPC1/BET5 (1):
LOC110599959

Vesicle trafficking > anterograde trafficking > vesicle tethering > TRAPP-I tethering complex > component TRAPPC2/TRS20 (2):
LOC110613535, LOC110626974

Vesicle trafficking > anterograde trafficking > vesicle tethering > TRAPP-I tethering complex > component TRAPPC3/BET3 (2):
- LOC110602666 (trafficking protein particle complex subunit 3)
- LOC110611610 (trafficking protein particle complex subunit 3)

Vesicle trafficking > anterograde trafficking > vesicle tethering > TRAPP-I tethering complex > component TRAPPC4/TRS23 (2):
- LOC110622775 (trafficking protein particle complex subunit 4)
- LOC110620530 (trafficking protein particle complex subunit 4)

Vesicle trafficking > anterograde trafficking > vesicle tethering > TRAPP-I tethering complex > component TRAPPC5/TRS31 (2):
- LOC110600301 (trafficking protein particle complex subunit 5)
- LOC110616603 (trafficking protein particle complex subunit 5)

Vesicle trafficking > anterograde trafficking > vesicle tethering > TRAPP-I tethering complex > component TRAPPC6/TRS33 (2):
LOC110620599 LOC110622732

Identifier: 22.1.3.1
Parent bin: Vesicle trafficking > anterograde trafficking > vesicle tethering
Child terms with annotated genes: Vesicle trafficking > anterograde trafficking > vesicle tethering > TRAPP-I tethering complex > component TRAPPC1/BET5 (1); Vesicle trafficking > anterograde trafficking > vesicle tethering > TRAPP-I tethering complex > component TRAPPC2/TRS20 (2); Vesicle trafficking > anterograde trafficking > vesicle tethering > TRAPP-I tethering complex > component TRAPPC3/BET3 (2); Vesicle trafficking > anterograde trafficking > vesicle tethering > TRAPP-I tethering complex > component TRAPPC4/TRS23 (2); Vesicle trafficking > anterograde trafficking > vesicle tethering > TRAPP-I tethering complex > component TRAPPC5/TRS31 (2); Vesicle trafficking > anterograde trafficking > vesicle tethering > TRAPP-I tethering complex > component TRAPPC6/TRS33 (2)
